MapMan bin: Cell wall organisation > sporopollenin > export > sporopollenin precursor exporter
Species: Amborella trichopoda
Database: MapMan bin assignment (PLAZA 5.0)
Identifier: 21.8.2.1
Parent bin: Cell wall organisation > sporopollenin > export

Genes assigned to this bin (1):
- ATR0751G105
